# Phenylalanine, tyrosine and tryptophan biosynthesis - Pyrus communis (pear)
KEGG pathway pcox00400
Organism: Pyrus communis (pear) (Eukaryotes > Plants > Eudicots > Rose family)
The steps and any description are KEGG's general ones. This genome's genes are matched to them by orthology.
Only part of this genome's gene assignments is listed here.
Class: Metabolism > Amino acid metabolism

[Shikimate pathway, phosphoenolpyruvate + erythrose-4P => chorismate (module M00022, complete in this genome)]
1) Phosphoenolpyruvate + D-Erythrose 4-phosphate => 2-Dehydro-3-deoxy-D-arabino-heptonate 7-phosphate. Reaction R01826.
2) 2-Dehydro-3-deoxy-D-arabino-heptonate 7-phosphate => 3-Dehydroquinate. 2-Dehydro-3-deoxy-D-arabino-heptonate 7-phosphate <=> 3-Dehydroquinate + Orthophosphate (R03083, EC 4.2.3.4). Catalysed by 3-dehydroquinate synthase: 137738632.
3) 3-Dehydroquinate <=> 3-Dehydroshikimate. 3-Dehydroquinate <=> 3-Dehydroshikimate + H2O (R03084, EC 4.2.1.10). Catalysed by 3-dehydroquinate dehydratase / shikimate dehydrogenase: 137720070.
4) 3-Dehydroshikimate <=> Shikimate. Shikimate + NADP+ <=> 3-Dehydroshikimate + NADPH + H+ (R02413, EC 1.1.1.25). Catalysed by 3-dehydroquinate dehydratase / shikimate dehydrogenase: 137720070.
5) Shikimate => Shikimate 3-phosphate. ATP + Shikimate <=> ADP + Shikimate 3-phosphate (R02412, EC 2.7.1.71). Catalysed by shikimate kinase: SK1 (137740070).
6) Shikimate 3-phosphate <=> 5-O-(1-Carboxyvinyl)-3-phosphoshikimate. Reaction R03460.
7) 5-O-(1-Carboxyvinyl)-3-phosphoshikimate => Chorismate. Reaction R01714.

[Tryptophan biosynthesis, chorismate => tryptophan (module M00023, complete in this genome)]
1) Chorismate => Anthranilate. Chorismate + Ammonia <=> Anthranilate + Pyruvate + H2O (R00985, EC 4.1.3.27). Catalysed by anthranilate synthase component I: 137741656. Alternatively: Chorismate + L-Glutamine <=> Anthranilate + Pyruvate + L-Glutamate (R00986, EC 4.1.3.27). Catalysed by anthranilate synthase component I: 137741656.
2) Anthranilate <=> N-(5-Phospho-D-ribosyl)anthranilate. Reaction R01073.
3) N-(5-Phospho-D-ribosyl)anthranilate <=> 1-(2-Carboxyphenylamino)-1-deoxy-D-ribulose 5-phosphate (R03509, EC 5.3.1.24). Catalysed by phosphoribosylanthranilate isomerase: 137735388.
4) 1-(2-Carboxyphenylamino)-1-deoxy-D-ribulose 5-phosphate <=> Indoleglycerol phosphate. Reaction R03508.
5) Indoleglycerol phosphate <=> L-Tryptophan. L-Serine + Indoleglycerol phosphate <=> L-Tryptophan + D-Glyceraldehyde 3-phosphate + H2O (R02722, EC 4.2.1.20). Catalysed by tryptophan synthase alpha chain: 137730129; tryptophan synthase beta chain: TSBTYPE2 (137708585).

[Phenylalanine biosynthesis, chorismate => arogenate => phenylalanine (module M00910, partly present)]
1) Chorismate <=> Prephenate (R01715, EC 5.4.99.5). Catalysed by chorismate mutase: 137708052, 137736527, 137740378.
2) Prephenate => L-Arogenate. Oxaloacetate + L-Arogenate <=> L-Aspartate + Prephenate (R01731, EC 2.6.1.78). Catalysed by bifunctional aspartate aminotransferase and glutamate/aspartate-prephenate aminotransferase: 137720171. Alternatively: L-Arogenate + 2-Oxoglutarate <=> Prephenate + L-Glutamate (R07276, EC 2.6.1.79). Catalysed by bifunctional aspartate aminotransferase and glutamate/aspartate-prephenate aminotransferase: 137720171.
3) L-Arogenate => L-Phenylalanine. Reaction R00691.

[Further reactions]
* Phenylpyruvate <=> L-Phenylalanine. L-Phenylalanine + 2-Oxoglutarate <=> Phenylpyruvate + L-Glutamate (R00694, EC 2.6.1.1, 2.6.1.5). Catalysed by aspartate aminotransferase, chloroplastic: ASP5 (137717455); tyrosine aminotransferase: TAT7 (137741411); aspartate aminotransferase, mitochondrial: 137707501; bifunctional aspartate aminotransferase and glutamate/aspartate-prephenate aminotransferase: 137720171.
* 3-(4-Hydroxyphenyl)pyruvate <=> L-Tyrosine. L-Tyrosine + 2-Oxoglutarate <=> 3-(4-Hydroxyphenyl)pyruvate + L-Glutamate (R00734, EC 2.6.1.1, 2.6.1.5). Catalysed by aspartate aminotransferase, chloroplastic: ASP5; tyrosine aminotransferase: TAT7; aspartate aminotransferase, mitochondrial: 137707501; bifunctional aspartate aminotransferase and glutamate/aspartate-prephenate aminotransferase: 137720171.
* Indoleglycerol phosphate <=> Indole. Indoleglycerol phosphate <=> Indole + D-Glyceraldehyde 3-phosphate (R02340, EC 4.2.1.20). Catalysed by tryptophan synthase alpha chain: 137730129; tryptophan synthase beta chain: TSBTYPE2.
* Indole => L-Tryptophan. L-Serine + Indole <=> L-Tryptophan + H2O (R00674, EC 4.2.1.20). Catalysed by tryptophan synthase alpha chain: 137730129; tryptophan synthase beta chain: TSBTYPE2.

[Modules complete in this genome]
* Shikimate pathway, phosphoenolpyruvate + erythrose-4P => chorismate (M00022)
* Tryptophan biosynthesis, chorismate => tryptophan (M00023)
